Pyridoxal 5'-phosphate salvage in Chryseobacterium polytrichastri

Class: Cofactor metabolism. Proteins placed by automatic annotation (unreviewed entries).

Sub-pathway: pyridoxal 5'-phosphate from pyridoxine 5'-phosphate
Step 1 of 1: pyridoxal 5'-phosphate synthase (EC 1.4.3.5). Genes: pdxH (SAMN05444267_1006141, A0A1M6UEG1)
  pyridoxine 5'-phosphate + O2 = pyridoxal 5'-phosphate + H2O2 [RHEA:15149]
  pyridoxamine 5'-phosphate + O2 + H2O = pyridoxal 5'-phosphate + H2O2 + NH4(+) [RHEA:15817]
